Organism: Durio zibethinus
Source: MapMan bin assignment (PLAZA 5.0)

Genes assigned to this bin (1):
- Duzib138G0669

MapMan bin: RNA processing > organelle machinery > pre-mRNA splicing > mitochondrial RNA splicing > group-II intron splicing > splicing factor (MISF74)
Identifier: 16.11.4.2.1.12
Parent bin: RNA processing > organelle machinery > pre-mRNA splicing > mitochondrial RNA splicing > group-II intron splicing
